D-xylose degradation in Colletotrichum sojae

Class: Carbohydrate metabolism. Proteins placed by automatic annotation (unreviewed entries).

Other members. Genes: CSOJ01_11109 (A0A8H6IZ28)
